Complex: Predicted complex CHRNB3-NPW
Organism: Homo sapiens
Complex Portal accession: CPX-14993

Components:
- CHRNB3 (Neuronal acetylcholine receptor subunit beta-3, UniProt Q05901)
- NPW (Neuropeptide W, UniProt Q8N729)

hu.MAP: huMAP3_06115.1
Evidence: machine learning method evidence used in automatic assertion (ECO:0008004)